# Cell cycle organisation > organelle division > mitochondrion and peroxisome division

Organism: Tripterygium wilfordii
Source: MapMan bin assignment (PLAZA 5.0)

Cell cycle organisation > organelle division > mitochondrion and peroxisome division > dynamin-like protein (DRP3) (3):
TWI14G0887, TWI34G0249, TWI59G0920

Cell cycle organisation > organelle division > mitochondrion and peroxisome division > DRP3-recruiting factor (FIS1) (2):
TWI53G1562, TWI77G0857

Cell cycle organisation > organelle division > mitochondrion and peroxisome division > division factor (PMD) (1):
TWI59G0461

Cell cycle organisation > organelle division > mitochondrion and peroxisome division > mitochondrial fission factor (NETWORK/ELM1) (1):
- TWI75G0591

Cell cycle organisation > organelle division > mitochondrion and peroxisome division > peroxisomal fission factor (PEX11) (5):
TWI14G0522, TWI23G0070, TWI23G0252, TWI36G1585, TWI56G0916

Cell cycle organisation > organelle division > mitochondrion and peroxisome division > PEX11-repression factor (FHA3) (3):
- TWI09G0514
- TWI53G1508
- TWI53G1633

Identifier: 13.6.2
Parent bin: Cell cycle organisation > organelle division
Child terms with annotated genes: Cell cycle organisation > organelle division > mitochondrion and peroxisome division > dynamin-like protein (DRP3) (3); Cell cycle organisation > organelle division > mitochondrion and peroxisome division > DRP3-recruiting factor (FIS1) (2); Cell cycle organisation > organelle division > mitochondrion and peroxisome division > division factor (PMD) (1); Cell cycle organisation > organelle division > mitochondrion and peroxisome division > mitochondrial fission factor (NETWORK/ELM1) (1); Cell cycle organisation > organelle division > mitochondrion and peroxisome division > peroxisomal fission factor (PEX11) (5); Cell cycle organisation > organelle division > mitochondrion and peroxisome division > PEX11-repression factor (FHA3) (3)
